Protoheme degradation in Lepisosteus oculatus

Class: Porphyrin-containing compound metabolism. Proteins placed by automatic annotation (unreviewed entries).

Member: biliverdin reductase (EC 1.3.1.24). Genes: ENSLOCG00000010720.1 (W5MXM7)
  (4Z,15Z)-bilirubin IXalpha + NAD(+) = biliverdin IXalpha + NADH + H(+) [RHEA:15797]
  (4Z,15Z)-bilirubin IXalpha + NADP(+) = biliverdin IXalpha + NADPH + H(+) [RHEA:15793]
